One subsystem of EMBL GEMs Beijerinckia indica subsp indica ATCC 9039, a genome-scale metabolic model of Beijerinckia indica subsp indica ATCC 9039: 7 reactions and 6 genes.
The model file names no subsystems; reactions are grouped by the subsystem or pathway that their identifiers have in BiGG, VMH, KEGG or MetaCyc, so a group may be only a fragment of its pathway.

1. D Lysine2 oxoglutarate aminotransferase
   2-Oxoglutarate + D-Lysine ⇌ D-Glutamate + 6-Amino-2-oxohexanoate  (cytosol)
   Genes: WP_012386503.1

2. D Lysinepyruvate aminotransferase
   Pyruvate + D-Lysine ⇌ D-Alanine + 6-Amino-2-oxohexanoate  (cytosol)
   Genes: WP_012386503.1

3. Lysine oxygenase, EC 1.13.12.2
   L-Lysine + O2 → CO2 + H+ + H2O + 5-Aminopentanamide  (cytosol)

4. APENTAMAH, EC 3.5.1.30
   H2O + 5-Aminopentanamide → 5-Aminopentanoate + Ammonia  (cytosol)

5. 5-aminopentanoate:2-oxoglutarate aminotransferase, EC 2.6.1.48
   2-Oxoglutarate + 5-Aminopentanoate ⇌ L-Glutamate + 5-Oxopentanoate  (cytosol)

6. Glutarate-semialdehyde:NAD+ oxidoreductase, EC 1.2.1.20
   H2O + Nicotinamide adenine dinucleotide + 5-Oxopentanoate → 2 H+ + Nicotinamide adenine dinucleotide - reduced + Glutarate  (cytosol)
   Genes: WP_012383782.1 or WP_012385875.1 or WP_012386007.1 or WP_012386248.1

7. Glutaryl-CoA synthetase, EC 6.2.1.6
   ATP + Coenzyme A + Glutarate → ADP + Phosphate + Glutaryl-CoA  (cytosol)
   Genes: WP_012386509.1

Genes: WP_012386503.1, WP_012386509.1, WP_012383782.1, WP_012385875.1, WP_012386007.1, WP_012386248.1

Subsystem: Lysine metabolism